# DNA replication - Gardnerella vaginalis HMP9231
KEGG pathway gvh03030
Organism: Gardnerella vaginalis HMP9231 (Prokaryotes > Bacteria > Actinomycetota > Gardnerella)
The steps and any description are KEGG's general ones. This genome's genes are matched to them by orthology.
Class: Genetic Information Processing > Replication and repair

A complex network of interacting proteins and enzymes is required for DNA replication. Generally, DNA replication follows a multistep enzymatic pathway. At the DNA replication fork, a DNA helicase (DnaB or MCM complex) precedes the DNA synthetic machinery and unwinds the duplex parental DNA in cooperation with the SSB or RPA. On the leading strand, replication occurs continuously in a 5 to 3 direction, whereas on the lagging strand, DNA replication occurs discontinuously by synthesis and joining of short Okazaki fragments. In prokaryotes, the leading strand replication apparatus consists of a DNA polymerase (pol III core), a sliding clamp (beta), and a clamp loader (gamma delta complex). The DNA primase (DnaG) is needed to form RNA primers. Normally, during replication of the lagging-strand DNA template, an RNA primer is removed either by an RNase H or by the 5 to 3 exonuclease activity of DNA pol I, and the DNA ligase joins the Okazaki fragments. In eukaryotes, three DNA polymerases (alpha, delta, and epsilon) have been identified. DNA primase forms a permanent complex with DNA polymerase alpha. PCNA and RFC function as a clamp and a clamp loader. FEN 1 and RNase H1 remove the RNA from the Okazaki fragments and DNA ligase I joins the DNA.

Genes:
  HMPREF9231_0355: exonuclease [K02342; EC 2.7.7.7]
  HMPREF9231_1035: DNA polymerase III, alpha subunit [K02337; EC 2.7.7.7]
  dnaX (HMPREF9231_1326): DNA polymerase III, subunit gamma and tau [K02343; EC 2.7.7.7]
  HMPREF9231_1282: DNA polymerase III, delta' subunit [K02341; EC 2.7.7.7]
  HMPREF9231_0826: putative DNA polymerase III, delta subunit [K02340; EC 2.7.7.7]
  dnaN (HMPREF9231_0002): DNA polymerase III, beta subunit [K02338; EC 2.7.7.7]
  dnaB (HMPREF9231_1375): replicative DNA helicase [K02314; EC 5.6.2.3]
  dnaG (HMPREF9231_0661): DNA primase [K02316; EC 2.7.7.101]
  HMPREF9231_0380: single-strand binding family protein [K03111]
  rnhA (HMPREF9231_1169): ribonuclease HI [K03469; EC 3.1.26.4]
  rnhB (HMPREF9231_0321): ribonuclease HII [K03470; EC 3.1.26.4]
  polA (HMPREF9231_0991): DNA-directed DNA polymerase [K02335; EC 2.7.7.7]
  ligA (HMPREF9231_0737): DNA ligase (NAD+) [K01972; EC 6.5.1.2]
